# Coenzyme metabolism > tetrapyrrole biosynthesis > siroheme biosynthesis > sirohydrochlorin ferrochelatase *(SirB)

Organism: Solanum tuberosum
Source: MapMan bin assignment (Mercator4 v7, UniTato)

Genes assigned to this bin (1):
- Soltu.DM.02G033210

Identifier: 7.13.3.2
Parent bin: Coenzyme metabolism > tetrapyrrole biosynthesis > siroheme biosynthesis
